Organism: Kangiella geojedonensis. Proteins placed by automatic annotation (unreviewed entries).

Member: acyl phosphate:glycerol-3-phosphate acyltransferase (EC 2.3.1.275). Genes: plsY (TQ33_0406, A0A0F6TPY1)
  an acyl phosphate + sn-glycerol 3-phosphate = a 1-acyl-sn-glycero-3-phosphate + phosphate [RHEA:34075]
Member: phosphate acyltransferase (EC 2.3.1.274). Genes: plsX (TQ33_1045, A0A0F6TQH7)
  a fatty acyl-[ACP] + phosphate = an acyl phosphate + holo-[ACP] [RHEA:42292]

Pathway: phospholipid metabolism (lipid metabolism) in Kangiella geojedonensis.
